Quinolate metabolism in Glaucidium brasilianum

Class: Secondary metabolite metabolism. Proteins placed by automatic annotation (unreviewed entries).

Member: aminocarboxymuconate-semialdehyde decarboxylase (EC 4.1.1.45). Genes: Acmsd (GLABRA_R06705, A0A7L0RCF9)
  (2Z,4Z)-2-amino-3-carboxymuconate 6-semialdehyde + H(+) = 2-aminomuconate 6-semialdehyde + CO2 [RHEA:16557]
